EMBL GEMs Sulfurospirillum barnesii SES 3: Reactions with no subsystem
Organism: Sulfurospirillum barnesii SES 3
9 reactions and 8 genes.

- NAD+ + 1-Propanol <-> H+ + NADH + Propanal in the cytosol. Alcohol dehydrogenase (propanol) (EC 1.1.1.202), encoded by WP_083834389.1.
- Arsenate + Reduced thioredoxin -> Arsenite + H2O + Oxidized thioredoxin in the cytosol. Arsenate reductase (thioredoxin) (EC 1.20.4.4), encoded by WP_014770127.1.
- L-Cysteine + H+ + NADPH -> L-Alanine + Hydrogen sulfide + NADP+ in the cytosol. Cysteine lyase (nadph), encoded by WP_014768262.1.
- 0.000215957 10-Formyltetrahydrofolate + 0.497466 L-Alanine + 0.000215957 S-Adenosyl-L-methionine + 0.286451 L-Arginine + 0.233442 L-Asparagine + 0.233442 L-Aspartate + 52.4155 ATP + 0.00504062 Calcium + 0.00504062 Chloride + 0.000557809 CoA + 9.68419e-05 Co2+ + 0.129292 CTP + 0.000686609 Cu2+ + 0.0886878 L-Cysteine + 0.0253397 DATP + 0.0261638 DCTP + 0.0261638 DGTP + 0.0253397 DTTP + 0.000215957 FAD + 0.00650293 Fe2+ + 0.00756142 Fe3+ + 0.254849 L-Glutamine + 0.254849 L-Glutamate + 0.59329 Glycine + 0.208303 GTP + 47.0666 H2O + 0.0917461 L-Histidine + 0.281354 L-Isoleucine + 0.189029 Potassium + 0.436303 L-Leucine + 0.332324 L-Lysine + 0.148832 L-Methionine + 0.00840103 Magnesium + 0.000215957 5,10-Methylenetetrahydrofolate + 0.000669178 Mn2+ + 9.68419e-05 Menaquinol 8 + 0.00177318 NAD+ + 0.000432883 NADP+ + 0.179414 L-Phenylalanine + 0.214074 L-Proline + 0.000215957 Pyridoxal 5'-phosphate + 0.000215957 Riboflavin + 0.208977 L-Serine + 0.004201 Sulfate + 0.000215957 5,6,7,8-Tetrahydrofolate + 0.000215957 Thiamine diphosphate + 0.245675 L-Threonine + 0.0550478 L-Tryptophan + 0.133541 L-Tyrosine + 0.0968419 Undecaprenyl-diphospho-N-acetylmuramoyl-(N-acetylglucosamine)-L-ala-D-glu-meso-2,6-diaminopimeloyl-D-ala-D-ala + 0.139553 UTP + 0.409798 L-Valine + 0.000330231 Zinc -> 52.2462 ADP + 52.2462 H+ + 52.242 Phosphate + 0.749462 Diphosphate in the cytosol. Biomass reaction, no gene assigned.
- Oxidized glutathione + 2 H2O <-> 2 Reduced glutathione + Hydrogen peroxide in the extracellular space. Glutathione peroxidase, encoded by WP_014770262.1.
- 5-Formamido-1-(5-phospho-D-ribosyl)imidazole-4-carboxamide -> H2O + IMP in the cytosol. IMP cyclohydrolase (EC 3.5.4.10), encoded by WP_014769669.1.
- CTP + 3-Deoxy-D-manno-2-octulosonate -> CMP-3-deoxy-D-manno-octulosonate + Diphosphate in the cytosol. KDOCT (EC 2.7.7.38), encoded by WP_014769582.1.
- H+ + NADH + 2 NADP+ + Ferredoxin (reduced form 4:2) -> NAD+ + 2 NADPH + Ferredoxin (oxidized form 4:2) in the cytosol. Ferredoxin : nadp reductase, encoded by WP_014769482.1.
- CoA + Pyruvate + Ferredoxin (oxidized form 4:2) <-> Acetyl-CoA + CO2 + H+ + Ferredoxin (reduced form 4:2) in the cytosol. Pyruvate synthase, encoded by WP_014770166.1.

Genes: WP_083834389.1, WP_014770127.1, WP_014768262.1, WP_014769482.1, WP_014770262.1, WP_014769669.1, WP_014769582.1, WP_014770166.1